Glyoxylate and dicarboxylate metabolism in Paenibacillus catalpae CGMCC 1 10784
Subsystem of EMBL GEMs Paenibacillus catalpae CGMCC 1 10784, a genome-scale metabolic model of Paenibacillus catalpae CGMCC 1 10784. It holds 5 reactions and 4 genes.
The model file names no subsystems; reactions are grouped by the subsystem or pathway that their identifiers have in BiGG, VMH, KEGG or MetaCyc, so a group may be only a fragment of its pathway.

1. Glycolate oxidase, EC 1.1.3.15
   Glycolate + O2 -> Glyoxylate + Hydrogen peroxide  (cytosol)
   Genes: WP_091185512.1

2. Glyoxylate oxidase
   Glyoxylate + H2O + NAD+ -> 2 H+ + NADH + Oxalate  (cytosol)
   Genes: WP_091183948.1

3. Glyoxylate dehydrogenase, EC 1.2.3.5
   Glyoxylate + H2O + O2 -> H+ + Hydrogen peroxide + Oxalate  (cytosol)
   Genes: WP_091185886.1

4. Serine-glyoxilate aminotransferase, EC 2.6.1.45
   Glyoxylate + L-Serine <-> Glycine + Hydroxypyruvate  (cytosol)

5. Glycine oxidase, EC 1.4.3.19, 1.4.3.3
   Glycine + H2O + O2 -> Glyoxylate + Hydrogen peroxide + Ammonium  (cytosol)
   Genes: WP_091183988.1